One subsystem of AGORA2 Campylobacter curvus DSM 6644, a genome-scale metabolic model of Campylobacter curvus DSM 6644, version 2.01: 6 reactions and 10 genes.

- S-Alkyl-L-cysteine S-oxide ⇌ 2-aminoacrylic acid + Alkyl sulfenate in the cytosol. S-Alkyl-L-cysteine S-oxide alkyl-sulfenate-lyase, encoded by CCVT_RS09135 or CCVT_RS09105.
- 2 Aryl thiol + Hydroperoxide ⇌ H2O + alcohol + Oxidized thiol-containing reductant (R-S-S-R) in the cytosol. thiol-containing-reductant:hydroperoxide oxidoreductase, encoded by bcp.
- H2O + S-Methyl-3-phospho-1-thio-D-glycerate ⇌ H+ + S-Methyl-1-thio-D-glycerate + phosphate in the cytosol. S-Methyl-3-phospho-1-thio-D-glycerate phosphohydrolase, encoded by C514_RS0109790.
- alpha-D-Glucosyl-1,6-alpha-D-glucosyl-1,6-alpha-D-glucosyl-1,3-1-O- alkyl-2-O-acylglycerol + Phosphoadenosine phosphosulfate ⇌ 6-Sulfo-alpha-D-glucosyl-1,6-alpha-D-glucosyl-1,6-alpha-D-glucosyl- 1,3-1-O-alkyl-2-O-acylglycerol + H+ + adenosine 3,5-bismonophosphate(4-) in the cytosol. 3-Phosphoadenylylsulfate:triglucosyl-1-O-alkyl-2-O-acylglycerol 6-sulfotransferase, encoded by CCVT_RS04590.
- H+ + NADPH + Oxidized thioredoxin ⇌ NADP+ + Reduced thioredoxin in the cytosol. Thioredoxin reductase (EC 1.8.1.9), encoded by C514_RS0103265 or CCVT_RS01065 or C514_RS0109380.
- 2 Reduced glutathione + thiosulfate(2-) ⇌ Oxidized glutathione + Hydrogen sulfide + Sulfite in the cytosol. Thiosulfate thiol sulfurtransferase, encoded by C514_RS0105815 or C514_RS0109240.

Subsystem: Sulfur metabolism